Ribosome - Nocardia huaxiensis
KEGG pathway nhu03010
Organism: Nocardia huaxiensis (Prokaryotes > Bacteria > Actinomycetota > Nocardia)
Projected from a reference pathway through KEGG orthologs, so not all of it need apply to this organism.
Class: Genetic Information Processing > Translation

Genes:
H0264_07655: 16S ribosomal RNA [K01977]
H0264_15720: 16S ribosomal RNA [K01977]
H0264_18050: 16S ribosomal RNA [K01977]
H0264_37140: 16S ribosomal RNA [K01977]
H0264_07660: 23S ribosomal RNA [K01980]
H0264_15725: 23S ribosomal RNA [K01980]
H0264_18055: 23S ribosomal RNA [K01980]
H0264_37135: 23S ribosomal RNA [K01980]
rrf (H0264_07665): 5S ribosomal RNA [K01985]
rrf (H0264_15730): 5S ribosomal RNA [K01985]
rrf (H0264_18060): 5S ribosomal RNA [K01985]
rrf (H0264_37130): 5S ribosomal RNA [K01985]
rpsA (H0264_17445): 30S ribosomal protein S1 [K02945]
rpsB (H0264_32265): 30S ribosomal protein S2 [K02967]
rpsC (H0264_05605): 30S ribosomal protein S3 [K02982]
rpsD (H0264_06145): 30S ribosomal protein S4 [K02986]
rpsE (H0264_05880): 30S ribosomal protein S5 [K02988]
rpsF (H0264_00715): 30S ribosomal protein S6 [K02990]
rpsG (H0264_09030): 30S ribosomal protein S7 [K02992]
rpsH (H0264_05865): 30S ribosomal protein S8 [K02994]
rpsI (H0264_06335): 30S ribosomal protein S9 [K02996]
rpsJ (H0264_05570): 30S ribosomal protein S10 [K02946]
rpsK (H0264_06140): 30S ribosomal protein S11 [K02948]
H0264_09025: 30S ribosomal protein S12 [K02950]
rpsM (H0264_06135): 30S ribosomal protein S13 [K02952]
H0264_05820: type Z 30S ribosomal protein S14 [K02954]
rpsN (H0264_09680): 30S ribosomal protein S14 [K02954]
rpsO (H0264_31415): 30S ribosomal protein S15 [K02956]
rpsP (H0264_32395): 30S ribosomal protein S16 [K02959]
rpsQ (H0264_05620): 30S ribosomal protein S17 [K02961]
H0264_00725: 30S ribosomal protein S18 [K02963]
H0264_09675: 30S ribosomal protein S18 [K02963]
rpsS (H0264_05595): 30S ribosomal protein S19 [K02965]
rpsT (H0264_34075): 30S ribosomal protein S20 [K02968]
rplA (H0264_08770): 50S ribosomal protein L1 [K02863]
rplB (H0264_05590): 50S ribosomal protein L2 [K02886]
H0264_05575: 50S ribosomal protein L3 [K02906]
rplD (H0264_05580): 50S ribosomal protein L4 [K02926]
rplE (H0264_05815): 50S ribosomal protein L5 [K02931]
rplF (H0264_05870): 50S ribosomal protein L6 [K02933]
rplI (H0264_00730): 50S ribosomal protein L9 [K02939]
rplJ (H0264_08790): 50S ribosomal protein L10 [K02864]
rplK (H0264_08765): 50S ribosomal protein L11 [K02867]
rplL (H0264_08795): 50S ribosomal protein L7/L12 [K02935]
rplL (H0264_36215): 50S ribosomal protein L7/L12 [K02935]
rplM (H0264_06330): 50S ribosomal protein L13 [K02871]
rplN (H0264_05805): 50S ribosomal protein L14 [K02874]
rplO (H0264_05890): 50S ribosomal protein L15 [K02876]
rplP (H0264_05610): 50S ribosomal protein L16 [K02878]
rplQ (H0264_06155): 50S ribosomal protein L17 [K02879]
rplR (H0264_05875): 50S ribosomal protein L18 [K02881]
rplS (H0264_32345): 50S ribosomal protein L19 [K02884]
rplT (H0264_17635): 50S ribosomal protein L20 [K02887]
rplU (H0264_34640): 50S ribosomal protein L21 [K02888]
rplV (H0264_05600): 50S ribosomal protein L22 [K02890]
rplW (H0264_05585): 50S ribosomal protein L23 [K02892]
rplX (H0264_05810): 50S ribosomal protein L24 [K02895]
H0264_10185: 50S ribosomal protein L25/general stress protein Ctc [K02897]
rpmA (H0264_34635): 50S ribosomal protein L27 [K02899]
rpmB (H0264_09690): 50S ribosomal protein L28 [K02902]
H0264_32960: 50S ribosomal protein L28 [K02902]
H0264_05615: 50S ribosomal protein L29 [K02904]
rpmD (H0264_05885): 50S ribosomal protein L30 [K02907]
rpmE (H0264_07560): 50S ribosomal protein L31 [K02909]
H0264_09700: type
rpmF (H0264_09705): 50S ribosomal protein L32 [K02911]
rpmF (H0264_32825): 50S ribosomal protein L32 [K02911]
rpmG (H0264_08740): 50S ribosomal protein L33 [K02913]
rpmG (H0264_09685): 50S ribosomal protein L33 [K02913]
rpmH (H0264_01275): 50S ribosomal protein L34 [K02914]
rpmI (H0264_17630): 50S ribosomal protein L35 [K02916]
rpmJ (H0264_06130): 50S ribosomal protein L36 [K02919]
